Bipolaris_sorokiniana_COBRApy_compatible (JorgeAEP/JorgeEspejel_MasterThesis): Biosynthesis of various nucleotide sugars
Organism: Bipolaris sorokiniana
11 reactions and 10 genes.

reaction | equation | compartment | EC | gene rule | PMID
R00100: NADH:ferricytochrome-b5 oxidoreductase | NADH + 2 Ferricytochrome b5 => NAD+ + H+ + 2 Ferrocytochrome b5 | system | 1.6.2.2 | COCSADRAFT_37445 or COCSADRAFT_90541 or COCSADRAFT_151944 | -
R00289: UTP:alpha-D-glucose-1-phosphate uridylyltransferase | UTP + D-Glucose 1-phosphate <=> Diphosphate + UDP-glucose | system | 2.7.7.9, 2.7.7.64 | COCSADRAFT_36632 | -
R00293: UDP-glucose 4,6-hydro-lyase (UDP-4-dehydro-6-deoxy-D-glucose-forming) | UDP-glucose <=> H2O + UDP-4-dehydro-6-deoxy-D-glucose | system | 4.2.1.76 | COCSADRAFT_119751 | -
R00416: UTP:N-acetyl-alpha-D-glucosamine-1-phosphate uridylyltransferase | UTP + N-Acetyl-alpha-D-glucosamine 1-phosphate <=> Diphosphate + UDP-N-acetyl-alpha-D-glucosamine | system | 2.7.7.23 | COCSADRAFT_203477 | -
R00885: GTP:alpha-D-mannose-1-phosphate guanylyltransferase | GTP + D-Mannose 1-phosphate <=> Diphosphate + GDP-mannose | system | 2.7.7.13 | COCSADRAFT_167379 or COCSADRAFT_196126 | -
R01530: D-arabinose-5-phosphate aldose-ketose-isomerase | D-Arabinose 5-phosphate <=> D-Ribulose 5-phosphate | system | 5.3.1.13 | COCSADRAFT_89746 | -
R06513: dTDPglucose 4,6-hydro-lyase | dTDP-glucose <=> H2O + dTDP-4-oxo-6-deoxy-D-glucose | system | 4.2.1.46 | COCSADRAFT_119751 | -
R09904: dTDP-4-dehydro-6-deoxy-alpha-D-glucopyranose:dTDP-3-dehydro-6-deoxy-alpha-D-galactopyranose isomerase | dTDP-4-oxo-6-deoxy-D-glucose <=> dTDP-3-dehydro-6-deoxy-alpha-D-galactopyranose | system | 5.3.2.3 | COCSADRAFT_37040 | -
R09824: dTDP-3-amino-3,6-dideoxy-alpha-D-galactopyranose:2-oxoglutarate aminotransferase | 2-Oxoglutarate + dTDP-3-amino-3,6-dideoxy-alpha-D-galactopyranose <=> L-Glutamate + dTDP-3-dehydro-6-deoxy-alpha-D-galactopyranose | system | 2.6.1.90 | COCSADRAFT_37040 | -
R09873: acetyl-CoA:dTDP-3-amino-3,6-dideoxy-alpha-D-galactopyranose 3-N-acetyltransferase | Acetyl-CoA + dTDP-3-amino-3,6-dideoxy-alpha-D-galactopyranose <=> CoA + dTDP-3-acetamido-3,6-dideoxy-alpha-D-galactopyranose | system | 2.3.1.197 | COCSADRAFT_37040 | -
R10536: dTDP-alpha-D-fucopyranose furanomutase | dTDP-D-fucose <=> dTDP-alpha-D-fucofuranose | system | 5.4.99.59 | COCSADRAFT_37040 | -

Genes: COCSADRAFT_37445, COCSADRAFT_90541, COCSADRAFT_151944, COCSADRAFT_36632, COCSADRAFT_119751, COCSADRAFT_203477, COCSADRAFT_167379, COCSADRAFT_196126, COCSADRAFT_89746, COCSADRAFT_37040